UMP biosynthesis via de novo pathway in Nitrincola lacisaponensis

Class: Pyrimidine metabolism. Proteins placed by automatic annotation (unreviewed entries).

Sub-pathway: (S)-dihydroorotate from bicarbonate
Step 1 of 3: carbamoyl-phosphate synthase (glutamine-hydrolyzing) (EC 6.3.5.5); glutaminase (EC 3.5.1.2). Genes: carA (ADINL_2834, A0A063XZ25)
  hydrogencarbonate + L-glutamine + 2 ATP + H2O = carbamoyl phosphate + L-glutamate + 2 ADP + phosphate + 2 H(+) [RHEA:18633]
  L-glutamine + H2O = L-glutamate + NH4(+) [RHEA:15889]
Step 1 of 3: carbamoyl-phosphate synthase (glutamine-hydrolyzing) (EC 6.3.5.5); carbamoyl-phosphate synthase (ammonia) (EC 6.3.4.16). Genes: carB (ADINL_2833, A0A063XWZ5)
  hydrogencarbonate + L-glutamine + 2 ATP + H2O = carbamoyl phosphate + L-glutamate + 2 ADP + phosphate + 2 H(+) [RHEA:18633]
  hydrogencarbonate + NH4(+) + 2 ATP = carbamoyl phosphate + 2 ADP + phosphate + 2 H(+) [RHEA:18029]
Step 2 of 3: aspartate carbamoyltransferase (EC 2.1.3.2). Genes: pyrB (ADINL_0730, A0A063Y1D4)
  carbamoyl phosphate + L-aspartate = N-carbamoyl-L-aspartate + phosphate + H(+) [RHEA:20013]
Step 3 of 3: dihydroorotase (EC 3.5.2.3). Genes: pyrC (ADINL_0884, A0A063Y783)
  (S)-dihydroorotate + H2O = N-carbamoyl-L-aspartate + H(+) [RHEA:24296]

Sub-pathway: orotate from (S)-dihydroorotate (quinone route)
Step 1 of 1: dihydroorotate dehydrogenase (quinone) (EC 1.3.5.2). Genes: pyrD (ADINL_2312, A0A063XYE9)
  (S)-dihydroorotate + a quinone = orotate + a quinol [RHEA:30187]

Sub-pathway: UMP from orotate
Step 1 of 2: orotate phosphoribosyltransferase (EC 2.4.2.10). Genes: pyrE (ADINL_0353, A0A063Y413)
  orotidine 5'-phosphate + diphosphate = orotate + 5-phospho-alpha-D-ribose 1-diphosphate [RHEA:10380]
Step 2 of 2: orotidine-5'-phosphate decarboxylase (EC 4.1.1.23). Genes: pyrF (ADINL_0518, A0A063Y5B2)
  orotidine 5'-phosphate + H(+) = UMP + CO2 [RHEA:11596]
